alpha-Linolenic acid metabolism - Vibrio vulnificus 93U204
KEGG pathway vvl00592
Organism: Vibrio vulnificus 93U204 (Prokaryotes > Bacteria > other Gammaproteobacteria > Vibrio)
The steps and any description are KEGG's general ones. This genome's genes are matched to them by orthology.
Class: Metabolism > Lipid metabolism

Reactions:
- 3-Oxo-OPC8-CoA => OPC6-CoA. OPC6-CoA + Acetyl-CoA <=> CoA + 3-Oxo-OPC8-CoA (R07891, EC 2.3.1.16). Catalysed by acetyl-CoA acyltransferase: fadA (VV93_v1c00170), fadI (VV93_v1c21440).
- 3-Oxo-OPC6-CoA => OPC4-CoA. OPC4-CoA + Acetyl-CoA <=> CoA + 3-Oxo-OPC6-CoA (R07895, EC 2.3.1.16). Catalysed by acetyl-CoA acyltransferase: fadA, fadI.
- 3-Oxo-OPC4-CoA => (+)-7-Isojasmonic acid CoA. (+)-7-Isojasmonic acid CoA + Acetyl-CoA <=> CoA + 3-Oxo-OPC4-CoA (R07899, EC 2.3.1.16). Catalysed by acetyl-CoA acyltransferase: fadA, fadI.
- Phosphatidylcholine => (9Z,12Z,15Z)-Octadecatrienoic acid. Phosphatidylcholine + H2O <=> 1-Acyl-sn-glycero-3-phosphocholine + (9Z,12Z,15Z)-Octadecatrienoic acid (R07859, EC 3.1.1.4). Catalysed by phospholipase A1/A2: VV93_v1c13750.
- Phosphatidylcholine => (9Z,12Z,15Z)-Octadecatrienoic acid. Phosphatidylcholine + H2O <=> 2-Acyl-sn-glycero-3-phosphocholine + (9Z,12Z,15Z)-Octadecatrienoic acid (R07860, EC 3.1.1.32). Catalysed by phospholipase A1/A2: VV93_v1c13750.

Compounds on the reference map, across all species:
Phosphatidylcholine; (9S,13S,15Z)-12-Oxophyto-10,15-dienoate; (9Z,15Z)-(13S)-12,13-Epoxyoctadeca-9,11,15-trienoic acid; (9S,13S,15Z)-12-Oxo-10,11-dihydrophyto-15-enoate; 13(S)-HPOT; (9Z,12Z,15Z)-Octadecatrienoic acid; (-)-Jasmonic acid; 3-Hexenol; Methyl jasmonate; Stearidonic acid; Traumatic acid; Traumatin; 3-Hexenal; 12-Oxo-9(Z)-dodecenoic acid; 13(S)-HOT; (+)-7-Isojasmonic acid; (+)-7-Isomethyljasmonate; Etherolenic acid; Colnelenic acid; 9(S)-HPOT; 9-Oxononanoic acid; 3,6-Nonadienal; 9,10-EOT; 10-OPDA; 9(S)-HOT; OPC8-CoA; trans-2-Enoyl-OPC8-CoA; 3-Oxo-OPC8-CoA; OPC6-CoA; trans-2-Enoyl-OPC6-CoA; 3-Oxo-OPC6-CoA; OPC4-CoA; trans-2-Enoyl-OPC4-CoA; 3-Oxo-OPC4-CoA; (+)-7-Isojasmonic acid CoA; 2(R)-HPOT; 2(R)-HOT; Heptadecatrienal; Norlinolenic acid; Volicitin; 17-Hydroxylinolenic acid; (3Z)-Hex-3-en-1-yl acetate; 9-Hydroxy-12-oxo-10(E),15(Z)-octadecadienoic acid; 9-Hydroxy-12-oxo-15(Z)-octadecenoic acid
